# Coenzyme metabolism > tetrahydrofolate metabolism > tetrahydrofolate (THF) interconversions > bifunctional 5,10-methylene-THF dehydrogenase and 5,10-methenyl-THF cyclohydrolase

Organism: Panicum hallii
Source: MapMan bin assignment (PLAZA 5.0)

Genes assigned to this bin (3):
- Pahal.1G015800
- Pahal.2G230300
- Pahal.3G119800

Identifier: 7.5.7.2
Parent bin: Coenzyme metabolism > tetrahydrofolate metabolism > tetrahydrofolate (THF) interconversions
